RNA processing > pre-mRNA splicing > U2-type-intron-specific major spliceosome > U1 small nuclear ribonucleoprotein particle (snRNP) > accessory protein activities > pre-mRNA splicing factor (RBM25)
Eragrostis curvula, MapMan bin assignment (PLAZA 5.0)

Identifier: 16.2.1.1.5.1
Parent bin: RNA processing > pre-mRNA splicing > U2-type-intron-specific major spliceosome > U1 small nuclear ribonucleoprotein particle (snRNP) > accessory protein activities

Genes assigned to this bin (1):
- EJB05_49195
